Lipoprotein biosynthesis (diacylglyceryl transfer) in Bartonella tamiae Th239

Class: Protein modification. Proteins placed by automatic annotation (unreviewed entries).

Member: phosphatidylglycerol--prolipoprotein diacylglyceryl transferase (EC 2.5.1.145). Genes: lgt (ME5_01735, J0R0W9)
  L-cysteinyl-[prolipoprotein] + a 1,2-diacyl-sn-glycero-3-phospho-(1'-sn-glycerol) = an S-1,2-diacyl-sn-glyceryl-L-cysteinyl-[prolipoprotein] + sn-glycerol 1-phosphate + H(+) [RHEA:56712]
